Membrane Lipid Metabolism in Galbibacter marinus ck I2 15
Subsystem of EMBL GEMs Galbibacter marinus ck I2 15, a genome-scale metabolic model of Galbibacter marinus ck I2 15. It holds 44 reactions and 21 genes.
The model file names no subsystems; reactions are grouped by the subsystem or pathway that their identifiers have in BiGG, VMH, KEGG or MetaCyc, so a group may be only a fragment of its pathway.

1. Acyl-CoA dehydrogenase (butanoyl-CoA), EC 1.3.99.3
   Butanoyl-CoA + FAD <=> Crotonoyl-CoA + FADH2  (cytosol)
   Genes: WP_008992433.1

2. 3-hydroxyacyl-CoA dehydratase (3-hydroxybutanoyl-CoA), EC 4.2.1.55
   (S)-3-Hydroxybutanoyl-CoA <=> Crotonoyl-CoA + H2O  (cytosol)
   Genes: WP_008989989.1

3. Acyl-CoA dehydrogenase (hexanoyl-CoA), EC 1.3.99.3
   FAD + Hexanoyl-CoA (n-C6:0CoA) <=> FADH2 + Trans-Hex-2-enoyl-CoA  (cytosol)
   Genes: WP_008992433.1

4. 3-hydroxyacyl-CoA dehydratase (3-hydroxyhexanoyl-CoA), EC 4.2.1.74
   (S)-3-Hydroxyhexanoyl-CoA <=> H2O + Trans-Hex-2-enoyl-CoA  (cytosol)
   Genes: WP_008989989.1

5. Acyl-CoA dehydrogenase (octanoyl-CoA), EC 1.3.99.3
   FAD + Octanoyl-CoA (n-C8:0CoA) <=> FADH2 + Trans-Oct-2-enoyl-CoA  (cytosol)
   Genes: WP_008992433.1

6. 3-hydroxyacyl-CoA dehydratase (3-hydroxyoctanoyl-CoA), EC 4.2.1.74
   (S)-3-Hydroxyoctanoyl-CoA <=> H2O + Trans-Oct-2-enoyl-CoA  (cytosol)
   Genes: WP_008989989.1

7. Acyl-CoA dehydrogenase (dodecanoyl-CoA), EC 1.3.99.3
   Dodecanoyl-CoA (n-C12:0CoA) + FAD => Trans-Dodec-2-enoyl-CoA + FADH2  (cytosol)
   Genes: WP_008992433.1

8. 3-hydroxyacyl-CoA dehydratase (3-hydroxydodecanoyl-CoA), EC 4.2.1.74
   (S)-3-Hydroxydodecanoyl-CoA <=> Trans-Dodec-2-enoyl-CoA + H2O  (cytosol)
   Genes: WP_008989989.1

9. Acyl-CoA dehydrogenase (tetradecanoyl-CoA), EC 1.3.99.3
   FAD + Tetradecanoyl-CoA (n-C14:0CoA) <=> FADH2 + Trans-Tetradec-2-enoyl-CoA  (cytosol)
   Genes: WP_008992433.1

10. 3-cis-2-trans-enoyl-CoA isomerase, EC 5.3.3.8
   Tetradecenoyl-CoA (n-C14:1CoA) <=> Trans-Tetradec-2-enoyl-CoA  (cytosol)
   Genes: WP_008989989.1

11. 3-hydroxyacyl-CoA dehydratase (3-hydroxytetradecanoyl-CoA), EC 4.2.1.74
   (S)-3-Hydroxytetradecanoyl-CoA <=> H2O + Trans-Tetradec-2-enoyl-CoA  (cytosol)
   Genes: WP_008989989.1

12. Acyl-CoA dehydrogenase (octadecanoyl-CoA)
   FAD + Stearoyl-CoA (n-C18:0CoA) <=> FADH2 + Trans-Octadec-2-enoyl-CoA  (cytosol)
   Genes: WP_008992433.1

13. 3-cis-2-trans-enoyl-CoA isomerase, EC 5.3.3.8
   Octadecenoyl-CoA (n-C18:1CoA) <=> Trans-Octadec-2-enoyl-CoA  (cytosol)
   Genes: WP_008989989.1

14. 3-hydroxyacyl-CoA dehydratase (3-hydroxyoctadecanoyl-CoA), EC 4.2.1.134
   (S)-3-Hydroxyoctadecanoyl-CoA <=> H2O + Trans-Octadec-2-enoyl-CoA  (cytosol)
   Genes: WP_008989989.1

15. 3-cis-2-trans-enoyl-CoA isomerase, EC 5.3.3.8
   Hexadecenoyl-CoA (n-C16:1CoA) <=> Trans-Hexadec-2-enoyl-CoA  (cytosol)
   Genes: WP_008989989.1

16. Acyl-CoA dehydrogenase (hexadecanoyl-CoA), EC 1.3.99.3
   FAD + Palmitoyl-CoA (n-C16:0CoA) <=> FADH2 + Trans-Hexadec-2-enoyl-CoA  (cytosol)
   Genes: WP_008992433.1

17. 3-hydroxyacyl-CoA dehydratase (3-hydroxyhexadecanoyl-CoA), EC 4.2.1.74
   (S)-3-Hydroxyhexadecanoyl-CoA <=> H2O + Trans-Hexadec-2-enoyl-CoA  (cytosol)
   Genes: WP_008989989.1

18. Acetyl-CoA C-acetyltransferase, EC 2.3.1.9
   2 Acetyl-CoA <=> Acetoacetyl-CoA + CoA  (cytosol)
   Genes: WP_008991381.1 or WP_008992498.1

19. 3-hydroxyacyl-CoA dehydrogenase (acetoacetyl-CoA), EC 1.1.1.35
   Acetoacetyl-CoA + H+ + NADH <=> (S)-3-Hydroxybutanoyl-CoA + NAD+  (cytosol)
   Genes: WP_040460255.1

20. Acetyl-CoA C-acyltransferase (butanoyl-CoA) (r), EC 2.3.1.9
   Acetyl-CoA + Butanoyl-CoA <=> 3-Oxohexanoyl-CoA + CoA  (cytosol)
   Genes: WP_008991381.1

21. 3-hydroxyacyl-CoA dehydrogenase (3-oxohexanoyl-CoA), EC 1.1.1.35
   3-Oxohexanoyl-CoA + H+ + NADH <=> (S)-3-Hydroxyhexanoyl-CoA + NAD+  (cytosol)
   Genes: WP_008991380.1 or WP_040460255.1

22. Acetyl-CoA C-acyltransferase (hexanoyl-CoA) (r), EC 2.3.1.9
   Acetyl-CoA + Hexanoyl-CoA (n-C6:0CoA) <=> 3-Oxooctanoyl-CoA + CoA  (cytosol)
   Genes: WP_008991381.1

23. 3-hydroxyacyl-CoA dehydrogenase (3-oxooctanoyl-CoA), EC 1.1.1.35
   3-Oxooctanoyl-CoA + H+ + NADH <=> (S)-3-Hydroxyoctanoyl-CoA + NAD+  (cytosol)
   Genes: WP_008991380.1 or WP_040460255.1

24. Acetyl-CoA C-acyltransferase (octanoyl-CoA) (r), EC 2.3.1.9
   Acetyl-CoA + Octanoyl-CoA (n-C8:0CoA) <=> 3-Oxodecanoyl-CoA + CoA  (cytosol)
   Genes: WP_008991381.1

25. 3-hydroxyacyl-CoA dehydrogenase (3-oxodecanoyl-CoA), EC 1.1.1.35
   3-Oxodecanoyl-CoA + H+ + NADH <=> (S)-3-Hydroxydecanoyl-CoA + NAD+  (cytosol)
   Genes: WP_008991380.1 or WP_040460255.1

26. 3-hydroxyacyl-CoA dehydratase (3-hydroxydecanoyl-CoA), EC 4.2.1.74
   (S)-3-Hydroxydecanoyl-CoA <=> Trans-Dec-2-enoyl-CoA + H2O  (cytosol)
   Genes: WP_008989989.1

27. Acyl-CoA dehydrogenase (decanoyl-CoA), EC 1.3.99.3
   Decanoyl-CoA (n-C10:0CoA) + FAD <=> Trans-Dec-2-enoyl-CoA + FADH2  (cytosol)
   Genes: WP_008992433.1

28. Acetyl-CoA C-acyltransferase (decanoyl-CoA) (r), EC 2.3.1.9
   3-Oxododecanoyl-CoA + CoA => Acetyl-CoA + Decanoyl-CoA (n-C10:0CoA)  (cytosol)
   Genes: WP_008991381.1

29. Acetyl-CoA C-acyltransferase (dodecanoyl-CoA) (r), EC 2.3.1.9
   Acetyl-CoA + Dodecanoyl-CoA (n-C12:0CoA) <=> 3-Oxotetradecanoyl-CoA + CoA  (cytosol)
   Genes: WP_008991381.1

30. 3-hydroxyacyl-CoA dehydrogenase (3-oxotetradecanoyl-CoA), EC 1.1.1.35
   3-Oxotetradecanoyl-CoA + H+ + NADH <=> (S)-3-Hydroxytetradecanoyl-CoA + NAD+  (cytosol)
   Genes: WP_008991380.1 or WP_040460255.1

31. Acetyl-CoA C-acyltransferase (tetradecanoyl-CoA) (r), EC 2.3.1.9
   Acetyl-CoA + Tetradecanoyl-CoA (n-C14:0CoA) <=> 3-Oxohexadecanoyl-CoA + CoA  (cytosol)
   Genes: WP_008991381.1

32. 3-hydroxyacyl-CoA dehydrogenase (3-oxohexadecanoyl-CoA), EC 1.1.1.35
   3-Oxohexadecanoyl-CoA + H+ + NADH <=> (S)-3-Hydroxyhexadecanoyl-CoA + NAD+  (cytosol)
   Genes: WP_008991380.1 or WP_040460255.1

33. Acetyl-CoA acyltransferase (hexadecanoyl-CoA), (r)
   3-Oxooctadecanoyl-CoA + CoA <=> Acetyl-CoA + Palmitoyl-CoA (n-C16:0CoA)  (cytosol)

34. Acetyl-CoA carboxylase, EC 6.4.1.2
   Acetyl-CoA + ATP + Bicarbonate => ADP + H+ + Malonyl-CoA + Phosphate  (cytosol)
   Genes: WP_008990154.1 and WP_008990155.1 and WP_008991264.1 and WP_008992468.1

35. Malonyl-CoA-ACP transacylase, EC 2.3.1.86
   Acyl carrier protein + Malonyl-CoA <=> CoA + Malonyl-[acyl-carrier protein]  (cytosol)
   Genes: WP_008989891.1 or (WP_008989891.1 and WP_008989958.1)

36. Beta-ketoacyl-ACP synthase, EC 2.3.1.86
   Acetyl-ACP + H+ + Malonyl-[acyl-carrier protein] => Acyl carrier protein + Acetoacetyl-ACP + CO2  (cytosol)
   Genes: WP_008989959.1 or WP_008989963.1 or WP_008990153.1 or WP_008991668.1 or (WP_008989959.1 and WP_008990816.1)

37. Acetyl-CoA ACP transacylase, EC 2.3.1.86
   Acyl carrier protein + Acetyl-CoA <=> Acetyl-ACP + CoA  (cytosol)
   Genes: WP_008989959.1 or WP_008989963.1 or WP_008990153.1 or WP_008990816.1 or WP_008991668.1 or WP_008992133.1 or (WP_008989958.1 and WP_008990816.1) or (WP_008989958.1 and WP_008992133.1)

38. Beta-ketoacyl-ACP synthase (2), EC 2.3.1.180
   Acetyl-CoA + H+ + Malonyl-[acyl-carrier protein] => Acetoacetyl-ACP + CO2 + CoA  (cytosol)
   Genes: WP_008989959.1 or WP_008990153.1 or WP_008990816.1 or WP_008991668.1 or WP_008992133.1 or (WP_008989959.1 and WP_008990816.1)

39. 3-hydroxy-myristoyl-ACP synthesis
   Dodecanoyl-ACP (n-C12:0ACP) + 2 H+ + Malonyl-[acyl-carrier protein] + NADPH => (R)-3-Hydroxytetradecanoyl-[acyl-carrier protein] + Acyl carrier protein + CO2 + NADP+  (cytosol)
   Genes: (WP_008989959.1 and WP_008990615.1) or (WP_008989959.1 and WP_008990450.1 and WP_008990816.1) or (WP_008989959.1 and WP_008990615.1 and WP_008990816.1) or (WP_008989959.1 and WP_008990816.1 and WP_008991064.1)

40. Malonyl-ACP decarboxylase, EC 4.1.1.87
   H+ + Malonyl-[acyl-carrier protein] => Acetyl-ACP + CO2  (cytosol)
   Genes: WP_008989959.1 or WP_008990153.1 or WP_008991668.1

41. 3-hydroxyacyl-CoA dehydrogenase (3-oxododecanoyl-CoA), EC 1.1.1.35
   3-Oxododecanoyl-CoA + H+ + NADH <=> (S)-3-Hydroxydodecanoyl-CoA + NAD+  (cytosol)
   Genes: WP_008991380.1 or WP_040460255.1

42. 3-hydroxyacyl-CoA dehydrogenase (3-oxododecanoyl-CoA), EC 1.1.1.35
   (S)-3-Hydroxydodecanoyl-CoA + NAD+ => 3-Oxododecanoyl-CoA + H+ + NADH  (cytosol)

43. 3-hydroxyacyl-CoA dehydrogenase (3-oxooctadecanoyl-CoA), peroxisomal, EC 1.1.1.35
   3-Oxooctadecanoyl-CoA + H+ + NADH <=> (S)-3-Hydroxyoctadecanoyl-CoA + NAD+  (cytosol)
   Genes: WP_040460255.1

44. 3-hydroxyacyl-CoA dehydrogenase (3-oxooctadecanoyl-CoA), EC 1.1.1.35
   (S)-3-Hydroxyoctadecanoyl-CoA + NAD+ => 3-Oxooctadecanoyl-CoA + H+ + NADH  (cytosol)

Genes: WP_008991381.1, WP_008992498.1, WP_008990154.1, WP_008990155.1, WP_008991264.1, WP_008992468.1, WP_008992433.1, WP_008989959.1, WP_008989963.1, WP_008990153.1, WP_008990816.1, WP_008991668.1, WP_008992133.1, WP_008989958.1, WP_008989989.1, WP_040460255.1, WP_008991380.1, WP_008990615.1, WP_008990450.1, WP_008991064.1, WP_008989891.1